# Benzoate degradation - Caldinitratiruptor microaerophilus
KEGG pathway cmic00362
Organism: Caldinitratiruptor microaerophilus (Prokaryotes > Bacteria > Clostridia > Caldinitratiruptor)
Projected from a reference pathway through KEGG orthologs, so not all of it need apply to this organism.
Class: Metabolism > Xenobiotics biodegradation and metabolism

[Reactions]
Catechol => 2-Hydroxymuconate semialdehyde. Catechol + Oxygen <=> 2-Hydroxymuconate semialdehyde (R00816, EC 1.13.11.2). Catalysed by catechol 2,3-dioxygenase: caldi_34800.
2-Hydroxy-2,4-pentadienoate => 4-Hydroxy-2-oxopentanoate. 2-Hydroxy-2,4-pentadienoate + H2O <=> 4-Hydroxy-2-oxopentanoate (R02601, EC 4.2.1.80). Catalysed by 2-keto-4-pentenoate hydratase: caldi_12820.
3-Oxoadipyl-CoA => Succinyl-CoA + Acetyl-CoA. Succinyl-CoA + Acetyl-CoA <=> CoA + 3-Oxoadipyl-CoA (R00829, EC 2.3.1.16). Catalysed by acetyl-CoA acyltransferase: caldi_00340.
3-Hydroxypimeloyl-CoA => 3-Oxopimeloyl-CoA. 3-Hydroxypimeloyl-CoA + NAD+ <=> 3-Oxopimeloyl-CoA + NADH + H+ (R05305, EC 1.1.1.35). Catalysed by 3-hydroxyacyl-CoA dehydrogenase: caldi_00330.
3-Oxopimeloyl-CoA => Glutaryl-CoA. 3-Oxopimeloyl-CoA + CoA <=> Glutaryl-CoA + Acetyl-CoA (R05586, EC 2.3.1.16). Catalysed by acetyl-CoA acyltransferase: caldi_00340.
(S)-3-Hydroxybutanoyl-CoA => Acetoacetyl-CoA. (S)-3-Hydroxybutanoyl-CoA + NADP+ <=> Acetoacetyl-CoA + NADPH + H+ (R01976, EC 1.1.1.157). Catalysed by 3-hydroxybutyryl-CoA dehydrogenase: caldi_19740, caldi_21490, hbd (caldi_24250).
Acetoacetyl-CoA => Acetyl-CoA. 2 Acetyl-CoA <=> CoA + Acetoacetyl-CoA (R00238, EC 2.3.1.16, 2.3.1.9). Catalysed by acetyl-CoA C-acetyltransferase: caldi_00800, caldi_06620, caldi_08900, thlA (caldi_09220), caldi_11150, caldi_14480, mmgA (caldi_24270); acetyl-CoA acyltransferase: caldi_00340.
Glutaconyl-1-CoA => Crotonoyl-CoA. Glutaconyl-1-CoA <=> Crotonoyl-CoA + CO2 (R03028, EC 1.3.8.6, 7.2.4.5). Catalysed by glutaconyl-CoA/methylmalonyl-CoA decarboxylase subunit gamma: caldi_18670.
3-Sulfocatechol => 2-Hydroxymuconate. 3-Sulfocatechol + Oxygen + H2O <=> 2-Hydroxymuconate + Sulfite (R07795, EC 1.13.11.2). Catalysed by catechol 2,3-dioxygenase: caldi_34800.
